# Vesicle trafficking > post-Golgi trafficking > clathrin coated vesicle (CCV) machinery > AP-3 cargo adaptor complex > small subunit sigma (AP3S)

Organism: Oryza brachyantha
Source: MapMan bin assignment (PLAZA 5.0)

Genes assigned to this bin (1):
- OB03G19430

Identifier: 22.3.1.4.4
Parent bin: Vesicle trafficking > post-Golgi trafficking > clathrin coated vesicle (CCV) machinery > AP-3 cargo adaptor complex
